KBase model GCF_000017845.1: Phenylalanine metabolism
Organism: Crocosphaera subtropica ATCC 51142
3 reactions and 3 genes.
The model file names no subsystems; reactions are grouped by the subsystem or pathway that their identifiers have in BiGG, VMH, KEGG or MetaCyc, so a group may be only a fragment of its pathway.

reaction | equation | compartment | EC | gene rule | PMID
rxn01843_c0: 2-phenylacetamide amidohydrolase | H2O + H+ + 2-Phenylacetamide <=> NH3 + PACT | cytosol | 3.5.1.4 | CCE_RS01895 | -
rxn00493_c0: L-Phenylalanine:2-oxoglutarate aminotransferase | 2-Oxoglutarate + L-Phenylalanine <=> L-Glutamate + Phenylpyruvate | cytosol | 2.6.1.1, 2.6.1.5, 2.6.1.57 | CCE_RS15565 | -
rxn00999_c0: Phenylpyruvate:oxygen oxidoreductase (hydroxylating,decarboxylating) | O2 + Phenylpyruvate => CO2 + 2-Hydroxyphenylacetate | cytosol | 1.13.11.27 | CCE_RS06185 | -

Genes: CCE_RS01895, CCE_RS06185, CCE_RS15565